Organism: Hermetia illucens. Proteins placed by automatic annotation (unreviewed entries).

Sub-pathway: phosphatidylglycerol from CDP-diacylglycerol
Step 1 of 2: CDP-diacylglycerol--glycerol-3-phosphate 1-phosphatidyltransferase (EC 2.7.8.5). Genes: HERILL_LOCUS7327 (A0A7R8UPT9)
  a CDP-1,2-diacyl-sn-glycerol + sn-glycerol 3-phosphate = a 1,2-diacyl-sn-glycero-3-phospho-(1'-sn-glycero-3'-phosphate) + CMP + H(+) [RHEA:12593]

Pathway: phosphatidylglycerol biosynthesis (phospholipid metabolism) in Hermetia illucens.
